Myo-inositol biosynthesis in Bursaphelenchus xylophilus

Class: Polyol metabolism. Proteins placed by automatic annotation (unreviewed entries).

Sub-pathway: myo-inositol from D-glucose 6-phosphate
Step 1 of 2: inositol-3-phosphate synthase (EC 5.5.1.4). Genes: BXYJ_LOCUS4691 (A0A1I7SX15)
  D-glucose 6-phosphate = 1D-myo-inositol 3-phosphate [RHEA:10716]
Step 2 of 2: inositol-phosphate phosphatase (EC 3.1.3.25); D-galactose 1-phosphate phosphatase (EC 3.1.3.94). Genes: BXYJ_LOCUS709 (A0A811JZS6)
  a myo-inositol phosphate + H2O = myo-inositol + phosphate [RHEA:24056]
  alpha-D-galactose 1-phosphate + H2O = D-galactose + phosphate [RHEA:29315]
